Organism: Zea mays CML277
Source: MaizeGDB_E2P2_CML277 E2P2 pathway table (computationally predicted pathway/genome database)

Reaction steps:
1. UDP-α-D-glucose <=> UDP-α-D-galactose (EC 5.1.3.2)
   enzyme: UDP-glucose 4-epimerase, encoded by Zm00024ab017410, Zm00024ab043270, Zm00024ab099620, Zm00024ab266590, Zm00024ab316180, Zm00024ab325840

Genes (6): Zm00024ab017410, Zm00024ab043270, Zm00024ab099620, Zm00024ab266590, Zm00024ab316180, Zm00024ab325840

This is the pathway UDP-α-D-galactose biosynthesis

Identifier: PWY-7344
Synonyms: UDP-D-galactose biosynthesis
Pathway class: UDP-sugar Biosynthesis
Linked pathways: UDP-α-D-glucose -> UDP-α-D-glucose biosynthesis I
Evidence in the reference record: experimental

Summary (from the reference record of this pathway):
UDP-α-D-galactose is the activated form of D-galactopyranose. While it is often produced as an intermediate of galactose catabolism (see D-galactose degradation I (Leloir pathway)), this nucleotide sugar is also involved in the production of many types of polysaccharides, glycans, and glycoconjugates in both prokaryotes and eukaryotes. In prokaryotes, UDP-α-D-galactose is a common precursor for O-antigens and S-layer polysaccharides (see superpathway of UDP-glucose-derived O-antigen building blocks biosynthesis), protein glycosylation (see for example protein O-glycosylation (bacterial)) and cell wall polymers (see mycolyl-arabinogalactan-peptidoglycan complex biosynthesis). A few examples for eukaryotic polysaccharides whose biosynthesis requires UDP-α-D-galactose include xyloglucans (xyloglucan biosynthesis), glycolipids (galactolipid biosynthesis I), glycosaminoglycans (glycosaminoglycan-protein linkage region biosynthesis), glycoalkaloids (α-solanine/α-chaconine biosynthesis), fagopyritols (A series fagopyritols biosynthesis) and saponins (soybean saponin I biosynthesis).
